palmitoleate biosynthesis II (plants and bacteria)

Organism: Zea mays Oh7B
Source: MaizeGDB_E2P2_Oh7B E2P2 pathway table (computationally predicted pathway/genome database)

Identifier: PWY-5366
Synonyms: palmitoleic acid biosynthesis
Pathway class: Palmitoleate Biosynthesis
Linked pathways: a palmitoyl-[acp] -> palmitate biosynthesis II (bacteria and plants)
Evidence in the reference record: experimental
References: PMID 1455229

Summary (from the reference record of this pathway):
Oleic acid (18:1Δ9) is the most commonly found mono-unsaturated fatty acids in plant oils. However a number of novel mono-unsaturated fatty acid species are naturally accumulated in some plants. Palmitoleic acid (16:1Δ9) composes from 10% to 65% of the seed oil of several species. Palmitoleic acid is derived from 16:0-ACP by an acyl-ACP delta9 desaturase found in milkweed.

Steps:
1. a palmitoyl-[acp] + 2 reduced ferredoxin [iron-sulfur] cluster + dioxygen + 2 H+ => a palmitoleoyl-[acp] + 2 oxidized ferredoxin [iron-sulfur] cluster + 2 H2O (EC 1.14.19.2; RXN-8389)
   enzyme: stearoyl-[acyl-carrier-protein] 9-desaturase, encoded by Zm00038ab026180, Zm00038ab027670, Zm00038ab087810, Zm00038ab146090, Zm00038ab183480, Zm00038ab229760, Zm00038ab325510, Zm00038ab372810, Zm00038ab374500, Zm00038ab423700, Zm00038ab431260
2. a palmitoleoyl-[acp] + H2O => palmitoleate + a soluble [acyl-carrier protein] + H+ (EC 3.1.2.14; RXN-9550; location: periplasm (sensu Gram-negative Bacteria), cytosol)
   enzyme: oleoyl-[acyl-carrier-protein] hydrolase, encoded by Zm00038ab024020, Zm00038ab024030, Zm00038ab097080, Zm00038ab104490, Zm00038ab276800, Zm00038ab283360, Zm00038ab325310, Zm00038ab393210, Zm00038ab402560, Zm00038ab443760

Genes (21): Zm00038ab026180, Zm00038ab027670, Zm00038ab087810, Zm00038ab146090, Zm00038ab183480, Zm00038ab229760, Zm00038ab325510, Zm00038ab372810, Zm00038ab374500, Zm00038ab423700, Zm00038ab431260, Zm00038ab024020, Zm00038ab024030, Zm00038ab097080, Zm00038ab104490, Zm00038ab276800, Zm00038ab283360, Zm00038ab325310, Zm00038ab393210, Zm00038ab402560, Zm00038ab443760
